Gut microbiome atlas model msp_1692: Porphyrin and chlorophyll metabolism
Organism: unclassified Muribaculaceae (metagenomic species pangenome msp_1692)
16 reactions.
The model file names no subsystems; reactions are grouped by the subsystem or pathway that their identifiers have in BiGG, VMH, KEGG or MetaCyc, so a group may be only a fragment of its pathway.

1. 5-Aminolevulinate hydro-lyase(adding 5-aminolevulinate and (rxn00029), EC 4.2.1.24
   2 5-Aminolevulinate -> 2 H2O + H+ + Porphobilinogen  (cytosol)

2. Porphobilinogen ammonia-lyase (polymerizing) (rxn00060), EC 2.5.1.61, 4.3.1.8
   H2O + 4 Porphobilinogen -> 4 NH3 + Hydroxymethylbilane  (cytosol)

3. Hydroxymethylbilane hydro-lyase(cyclizing) (rxn02264), EC 4.2.1.75
   Hydroxymethylbilane <-> H2O + UroporphyrinogenIII  (cytosol)

4. Protoporphyrin ferro-lyase (rxn00224), EC 4.99.1.1
   Protoporphyrin + Fe2+ -> Heme + 2 H+  (cytosol)

5. (S)-4-Amino-5-oxopentanoate 4,5-aminomutase (rxn01629), EC 5.4.3.8
   5-Aminolevulinate <-> L-Glutamate1-semialdehyde  (cytosol)

6. L-glutamate-semialdehyde: NADP+ (rxn06591), EC 1.2.1.70
   NADPH + H+ + L-Glutamyl-tRNA-Glu <-> NADP + L-Glutamate1-semialdehyde + tRNA-Glu  (cytosol)

7. L-Glutamate:tRNA(Glu) ligase (AMP-forming) (rxn06937), EC 6.1.1.17, 6.1.1.24
   ATP + L-Glutamate + H+ + tRNA-Glu -> PPi + AMP + L-Glutamyl-tRNA-Glu  (cytosol)

8. Coproporphyrinogen:oxygen oxidoreductase(decarboxylating) (rxn02303), EC 1.3.3.3
   O2 + 2 H+ + CoproporphyrinogenIII -> 2 H2O + 2 CO2 + ProtoporphyrinogenIX  (cytosol)

9. coproporphyrinogen-III:S-adenosyl-L-methionine (rxn04704), EC 1.3.99.22
   2 S-Adenosyl-L-methionine + CoproporphyrinogenIII <-> 2 CO2 + 2 L-Methionine + ProtoporphyrinogenIX + 2 5'-Deoxyadenosine  (cytosol)

10. Adenosyl cobinamide kinase (rxn03536), EC 2.7.1.156
   ADP + H+ + Adenosyl cobinamide phosphate -> ATP + Adenosyl cobinamide  (cytosol)

11. ATP:cobinamide Cobeta-adenosyltransferase (rxn05029), EC 2.5.1.17
   Triphosphate + Adenosyl cobinamide -> ATP + Cobinamide  (cytosol)

12. Adenosyl cobinamide phosphate guanyltransferase (rxn03537), EC 2.7.7.62
   GTP + H+ + Adenosyl cobinamide phosphate <-> PPi + Adenosylcobinamide-GDP  (cytosol)

13. sirohydrochlorin cobalt-lyase (rxn04045), EC 4.99.1.3
   Cobalt-precorrin 2 -> 2 H+ + Co2+ + Sirohydrochlorin  (cytosol)

14. rxn04413, EC 2.7.1.156
   GDP + H+ + Adenosyl cobinamide phosphate -> GTP + Adenosyl cobinamide  (cytosol)

15. cob(I)alamin adenosyltransferase (rxn08194), EC 2.5.1.17
   ATP + Cbl <-> Calomide + Triphosphate  (cytosol)

16. ATP:cob(I)yrinic acid-a,c-diamide Cobeta-adenosyltransferase (rxn03535), EC 2.5.1.17
   Triphosphate + Adenosyl cobyrinate diamide -> ATP + Cob(I)yrinate diamide  (cytosol)